AMP biosynthesis via de novo pathway in Methanosarcina spelaei

Class: Purine metabolism. Proteins placed by automatic annotation (unreviewed entries).

Sub-pathway: AMP from IMP
Step 1 of 2: adenylosuccinate synthase (EC 6.3.4.4). Genes: purA (ASJ81_00455, A0A2A2HSA8), purA (ASJ81_14570, A0A2A2HY27)
  IMP + L-aspartate + GTP = N(6)-(1,2-dicarboxyethyl)-AMP + GDP + phosphate + 2 H(+) [RHEA:15753]
Step 2 of 2: adenylosuccinate lyase (EC 4.3.2.2). Genes: ASJ81_12840 (A0A2A2HMI5)
  N(6)-(1,2-dicarboxyethyl)-AMP = fumarate + AMP [RHEA:16853]
  (2S)-2-[5-amino-1-(5-phospho-beta-D-ribosyl)imidazole-4-carboxamido]succinate = 5-amino-1-(5-phospho-beta-D-ribosyl)imidazole-4-carboxamide + fumarate [RHEA:23920]
